Chmp2b
Organism: Rattus norvegicus (translated from human by orthology)
Evidence: text mining, prediction, high-throughput screens or automatic expansion of pathway diagrams; not curated as such by hand
Identifier: A0A8I6AB52

Text-mined or predicted regulation:
- Transcription factors without a cited paper, each regulates transcription of Chmp2b: A0A8I5ZMQ8, Egr1, Ets1, Foxa1, Gata2, Gata3, Hnf4a, Mitf, Tfap2c [PAZAR, DoRothEA confidence D]